protein N-glycosylation initial phase (eukaryotic)

Organism: Catharanthus roseus
Source: CroseusCyc enzyme list, placed on PMN pathways by enzyme name (computationally predicted pathway/genome database)

Identifier: MANNOSYL-CHITO-DOLICHOL-BIOSYNTHESIS
Synonyms: mannosyl-chito-dolichol biosynthesis; eukaryotic N-linked glycosylation initial steps; dolichyl-diphosphooligosaccharide biosynthesis and attachment
Pathway class: Oligosaccharide Biosynthesis; Protein Glycosylation
Linked pathways: Glc3Man9(GlcNAc)2-[protein] -> protein N-glycosylation (yeast) processing in the ER; UDP-α-D-glucose -> UDP-α-D-glucose biosynthesis I; GDP-α-D-mannose -> GDP-mannose biosynthesis; a dolichyl phosphate -> dolichol and dolichyl phosphate biosynthesis
Evidence in the reference record: experimental
References: PMID 11278778, 10336995, 9878760, 16100113, 15615718, 8472892, 3896128

Summary (from the reference record of this pathway):
General Information: Eukaryotes synthesize asparagine-linked glycans using the lipid-linked precursor, dolichyl-diphosphooligosaccharide. Animals, plants, most fungi, Dictyostelium discoideum (slime mold), and Euglena gracilis use this tetradecasaccharide (14-sugar) precursor, although other protists glycosylate the precursor differently [PMID 15665075, 6088086]. The pathway for N-glycosylation is highly conserved. There is sequence similarity between some of the eukaryotic glycosyltransferases and bacterial transferases involved in murein and lipopolysaccharide biosynthesis. In addition, an N-linked protein glycosylation pathway similar to eukaryotes is found in the archaea (reviewed in [PMID 9878760]). The biosynthetic pathway for this lipid-linked precursor begins with the phosphorylation of dolichol, followed by stepwise addition of sugar residues to form the product dolichyl-diphosphooligosaccharide. This pathway is of particular interest in humans, because defects in the glycosyltransferases involved lead to congenital disorders of glycosylation. The genetic analysis of this pathway in a model organism, the budding yeast Saccharomyces cerevisiae, has helped to elucidate the molecular basis of these disorders (reviewed in [PMID 11306275]). Note that in plants, little information is known concerning the biosynthesis of dolichols [PMID 15336563]. Dolichyl phosphate is the essential carrier lipid for glycosyl residues. Each of the glycosyl residues is added by a specific glycosyltransferase, although not all have been defined [PMID 10517826]. Reactions in this pathway without defined or putative enzymes are indicated as hypothetical. The substrate specificity of these enzymes results in a highly ordered assembly of glycosyl residues [PMID 10336995]. Very little information regarding this pathway is available for the species Arabidopsis thaliana.

Reactions in order:
1. a dolichyl phosphate + UDP-N-acetyl-α-D-glucosamine => N-acetyl-α-D-glucosaminyl-diphosphodolichol + UMP (EC 2.7.8.15; 2.7.8.15-RXN)
   no enzyme is linked to this step in the database
2. N-acetyl-α-D-glucosaminyl-diphosphodolichol + UDP-N-acetyl-α-D-glucosamine => N-acetyl-β-D-glucosaminyl-(1→4)-N-acetyl-α-D-glucosaminyl-diphosphodolichol + H+ + UDP (EC 2.4.1.141; 2.4.1.141-RXN)
   enzyme: N-acetylglucosaminyldiphosphodolichol N-acetylglucosaminyltransferase, encoded by CRO_105734
3. N-acetyl-β-D-glucosaminyl-(1→4)-N-acetyl-α-D-glucosaminyl-diphosphodolichol + GDP-α-D-mannose => β-D-Man-(1→4)-β-D-GlcNAc-(1→4)-α-D-GlcNAc-diphosphodolichol + H+ + GDP (EC 2.4.1.142; 2.4.1.142-RXN)
   enzyme: chitobiosyldiphosphodolichol beta-mannosyltransferase, encoded by CRO_106054
4. β-D-Man-(1→4)-β-D-GlcNAc-(1→4)-α-D-GlcNAc-diphosphodolichol + GDP-α-D-mannose => α-D-Man-(1→3)-β-D-Man-(1→4)-β-D-GlcNAc-(1→4)-α-D-GlcNAc-diphosphodolichol + H+ + GDP (EC 2.4.1.132; RXN-5462)
   enzyme: GDP-Man:Man1GlcNAc2-PP-dolichol alpha-1,3-mannosyltransferase, encoded by CRO_134890
5. α-D-Man-(1→3)-β-D-Man-(1→4)-β-D-GlcNAc-(1→4)-α-D-GlcNAc-diphosphodolichol + GDP-α-D-mannose => α-D-Man-(1→3)-[α-D-Man-(1→6)]-α-D-Man-(1→4)-β-D-GlcNAc-(1→4)-α-D-GlcNAc-diphosphodolichol + H+ + GDP (EC 2.4.1.257; RXN-5463)
   enzyme: GDP-Man:Man2GlcNAc2-PP-dolichol alpha-1,6-mannosyltransferase, encoded by CRO_134890
6. α-D-Man-(1→3)-[α-D-Man-(1→6)]-α-D-Man-(1→4)-β-D-GlcNAc-(1→4)-α-D-GlcNAc-diphosphodolichol + 2 GDP-α-D-mannose => α-D-Man-(1→2)-α-D-Man-(1→2)-α-D-Man-(1→3)-[α-D-Man-(1→6)]-β-D-Man-(1→4)-β-D-GlcNAc-(1→4)-α-D-GlcNAc-diphosphodolichol + 2 GDP + 2 H+ (EC 2.4.1.131; RXN-5464)
   enzyme: DP-Man:Man3GlcNAc2-PP-dolichol alpha-1,2-mannosyltransferase, encoded by CRO_138707
7. α-D-Man-(1→2)-α-D-Man-(1→2)-α-D-Man-(1→3)-[α-D-Man-(1→6)]-β-D-Man-(1→4)-β-D-GlcNAc-(1→4)-α-D-GlcNAc-diphosphodolichol [in] => α-D-Man-(1→2)-α-D-Man-(1→2)-α-D-Man-(1→3)-[α-D-Man-(1→6)]-β-D-Man-(1→4)-β-D-GlcNAc-(1→4)-α-D-GlcNAc-diphosphodolichol [out] (RXN-16592)
   no enzyme is linked to this step in the database
8. GDP-α-D-mannose + a dolichyl phosphate => a dolichyl β-D-mannosyl phosphate + GDP (EC 2.4.1.83; 2.4.1.83-RXN)
   no enzyme is linked to this step in the database
9. a dolichyl β-D-mannosyl phosphate [in] => a dolichyl β-D-mannosyl phosphate [out] (RXN-16594)
   no enzyme is linked to this step in the database
10. α-D-Man-(1→2)-α-D-Man-(1→2)-α-D-Man-(1→3)-[α-D-Man-(1→6)]-β-D-Man-(1→4)-β-D-GlcNAc-(1→4)-α-D-GlcNAc-diphosphodolichol + a dolichyl β-D-mannosyl phosphate => α-D-Man-(1→2)-α-D-Man-(1→2)-α-D-Man-(1→3)-[α-D-Man-(1→3)-α-D-Man-(1→6)]-β-D-Man-(1→4)-β-D-GlcNAc-(1→4)-α-D-GlcNAc-diphosphodolichol + a dolichyl phosphate + H+ (EC 2.4.1.258; RXN-5466)
   enzyme: dolichyl-P-Man:Man5GlcNAc2-PP-dolichol alpha-1,3-mannosyltransferase, encoded by CRO_119112
   follows step 7
11. α-D-Man-(1→2)-α-D-Man-(1→2)-α-D-Man-(1→3)-[α-D-Man-(1→3)-α-D-Man-(1→6)]-β-D-Man-(1→4)-β-D-GlcNAc-(1→4)-α-D-GlcNAc-diphosphodolichol + a dolichyl β-D-mannosyl phosphate => α-D-Man-(1→2)-α-D-Man-(1→2)-α-D-Man-(1→3)-[α-D-Man-(1→2)-α-D-Man-(1→3)-α-D-Man-(1→6)]-β-D-Man-(1→4)-β-D-GlcNAc-(1→4)-α-D-GlcNAc-diphosphodolichol + a dolichyl phosphate + H+ (EC 2.4.1.259; RXN-5467)
   enzyme: (mannosyl)6-(N-acetylglucosaminyl)2-diphosphodolichol:dolichyl beta-D-mannosyl phosphate mannosyl transferase, encoded by CRO_117635, CRO_133423
12. α-D-Man-(1→2)-α-D-Man-(1→2)-α-D-Man-(1→3)-[α-D-Man-(1→2)-α-D-Man-(1→3)-α-D-Man-(1→6)]-β-D-Man-(1→4)-β-D-GlcNAc-(1→4)-α-D-GlcNAc-diphosphodolichol + a dolichyl β-D-mannosyl phosphate => α-D-Man-a-(1→2)-α-D-Man-(1→2)-α-D-Man-(1→3)-[α-D-Man-(1→2)-α-D-Man-(1→3)-[α-D-Man-(1→6)]-α-D-Man-(1→6)]-β-D-Man-(1→4)-β-D-GlcNAc-(1→4)-α-D-GlcNAc-diphosphodolichol + a dolichyl phosphate + H+ (EC 2.4.1.260; RXN-5468)
   enzyme: dolichyl-P-Man:Man7GlcNAc2-PP-dolichol alpha-1,6-mannosyltransferase, encoded by CRO_110388
13. α-D-Man-a-(1→2)-α-D-Man-(1→2)-α-D-Man-(1→3)-[α-D-Man-(1→2)-α-D-Man-(1→3)-[α-D-Man-(1→6)]-α-D-Man-(1→6)]-β-D-Man-(1→4)-β-D-GlcNAc-(1→4)-α-D-GlcNAc-diphosphodolichol + a dolichyl β-D-mannosyl phosphate => α-D-Man-(1→2)-α-D-Man-(1→2)-α-D-Man-(1→3)-[α-D-Man-(1→2)-α-D-Man-(1→3)-[α-D-Man-(1→2)-α-D-Man-(1→6)]-α-D-Man-(1→6)]-β-D-Man-(1→4)-β-D-GlcNAc-(1→4)-α-D-GlcNAc-diphosphodolichol + a dolichyl phosphate + H+ (EC 2.4.1.261; RXN-5469)
   enzyme: (mannosyl)8-(N-acetylglucosaminyl)2-diphosphodolichol:dolichyl beta-D-mannosyl phosphate mannosyl transferase, encoded by CRO_117635, CRO_133423
14. a dolichyl phosphate + UDP-α-D-glucose => a dolichyl β-D-glucosyl phosphate + UDP (EC 2.4.1.117; 2.4.1.117-RXN)
   enzyme: UDP-glucose:dolichyl-phosphate glucosyltransferase, encoded by CRO_131595
15. a dolichyl β-D-glucosyl phosphate [in] => a dolichyl β-D-glucosyl phosphate [out] (RXN-16593)
   no enzyme is linked to this step in the database
16. α-D-Man-(1→2)-α-D-Man-(1→2)-α-D-Man-(1→3)-[α-D-Man-(1→2)-α-D-Man-(1→3)-[α-D-Man-(1→2)-α-D-Man-(1→6)]-α-D-Man-(1→6)]-β-D-Man-(1→4)-β-D-GlcNAc-(1→4)-α-D-GlcNAc-diphosphodolichol + a dolichyl β-D-glucosyl phosphate => α-D-Glc-(1→3)-α-D-Man-(1→2)-α-D-Man-(1→2)-α-D-Man-(1→3)-[α-D-Man-(1→2)-α-D-Man-(1→3)-[α-D-Man-(1→2)-α-D-Man-(1→6)]-α-D-Man-(1→6)]-β-D-Man-(1→4)-β-D-GlcNAc-(1→4)-α-D-GlcNAc-diphosphodolichol + a dolichyl phosphate + H+ (EC 2.4.1.267; RXN-5470)
   enzyme: (mannosyl)9-(N-acetylglucosaminyl)2-diphosphodolichol glucosyltransferase, encoded by CRO_121412
   follows step 13
17. α-D-Glc-(1→3)-α-D-Man-(1→2)-α-D-Man-(1→2)-α-D-Man-(1→3)-[α-D-Man-(1→2)-α-D-Man-(1→3)-[α-D-Man-(1→2)-α-D-Man-(1→6)]-α-D-Man-(1→6)]-β-D-Man-(1→4)-β-D-GlcNAc-(1→4)-α-D-GlcNAc-diphosphodolichol + a dolichyl β-D-glucosyl phosphate => α-D-Glc-(1→3)-α-D-Glc-(1→3)-α-D-Man-(1→2)-α-D-Man-(1→2)-α-D-Man-(1→3)-[α-D-Man-(1→2)-α-D-Man-(1→3)-[α-D-Man-(1→2)-α-D-Man-(1→6)]-α-D-Man-(1→6)]-β-D-Man-(1→4)-β-D-GlcNAc-(1→4)-α-D-GlcNAc-diphosphodolichol + a dolichyl phosphate + H+ (EC 2.4.1.265; RXN-5471)
   no enzyme is linked to this step in the database
18. α-D-Glc-(1→3)-α-D-Glc-(1→3)-α-D-Man-(1→2)-α-D-Man-(1→2)-α-D-Man-(1→3)-[α-D-Man-(1→2)-α-D-Man-(1→3)-[α-D-Man-(1→2)-α-D-Man-(1→6)]-α-D-Man-(1→6)]-β-D-Man-(1→4)-β-D-GlcNAc-(1→4)-α-D-GlcNAc-diphosphodolichol + a dolichyl β-D-glucosyl phosphate => α-D-Glc-(1→2)-α-D-Glc-(1→3)-α-D-Glc-(1→3)-α-D-Man-(1→2)-α-D-Man-(1→2)-α-D-Man-(1→3)-[α-D-Man-(1→2)-α-D-Man-(1→3)-[α-D-Man-(1→2)-α-D-Man-(1→6)]-α-D-Man-(1→6)]-β-D-Man-(1→4)-β-D-GlcNAc-(1→4)-α-D-GlcNAc-diphosphodolichol + a dolichyl phosphate + H+ (EC 2.4.1.256; RXN-5472)
   enzyme: dolichyl-P-Glc:Glc2Man9GlcNAc2-PP-dolichol alpha-1,2-glucosyltransferase, encoded by CRO_100637, CRO_128589
19. α-D-Glc-(1→2)-α-D-Glc-(1→3)-α-D-Glc-(1→3)-α-D-Man-(1→2)-α-D-Man-(1→2)-α-D-Man-(1→3)-[α-D-Man-(1→2)-α-D-Man-(1→3)-[α-D-Man-(1→2)-α-D-Man-(1→6)]-α-D-Man-(1→6)]-β-D-Man-(1→4)-β-D-GlcNAc-(1→4)-α-D-GlcNAc-diphosphodolichol + a [protein]-L-asparagine => a dolichyl diphosphate + Glc3Man9(GlcNAc)2-[protein] [in] + H+ [in] (EC 2.4.99.18; 2.4.1.119-RXN)
   no enzyme is linked to this step in the database

Genes (12): CRO_105734, CRO_106054, CRO_134890, CRO_138707, CRO_119112, CRO_117635, CRO_133423, CRO_110388, CRO_131595, CRO_121412, CRO_100637, CRO_128589
